Organism: Homo sapiens
Evidence: text mining, prediction, high-throughput screens or automatic expansion of pathway diagrams; not curated as such by hand

Text-mined or predicted regulation:
Transcription factors without a cited paper, each regulates transcription of [this gene product]: CEBPA, CTCF, FOXP1, SPI1, TFAP2C [PAZAR, DoRothEA confidence D]

Target: NBPF11
Identifier: Q86T75
Protein name: NBPF family member NBPF11